L-leucine biosynthesis in Gynuella sunshinyii YC6258

Class: Amino-acid biosynthesis. Proteins placed by automatic annotation (unreviewed entries).

Sub-pathway: L-leucine from 3-methyl-2-oxobutanoate
Step 1 of 4: 2-isopropylmalate synthase (EC 2.3.3.13). Genes: leuA (YC6258_00708, A0A0C5VHH3)
  3-methyl-2-oxobutanoate + acetyl-CoA + H2O = (2S)-2-isopropylmalate + CoA + H(+) [RHEA:21524]
Step 2 of 4: 3-isopropylmalate dehydratase (EC 4.2.1.33). Genes: leuC (YC6258_02944, A0A0C5VJY3), leuD (YC6258_02945, A0A0C5VNK6)
  (2R,3S)-3-isopropylmalate = (2S)-2-isopropylmalate [RHEA:32287]
Step 3 of 4: 3-isopropylmalate dehydrogenase (EC 1.1.1.85). Genes: leuB (YC6258_02946, A0A0C5VX02)
  (2R,3S)-3-isopropylmalate + NAD(+) = 4-methyl-2-oxopentanoate + CO2 + NADH [RHEA:32271]
Step 4 of 4: branched-chain-amino-acid transaminase (EC 2.6.1.42). Genes: ilvE (YC6258_01867, A0A0C5VI11)
  L-valine + 2-oxoglutarate = 3-methyl-2-oxobutanoate + L-glutamate [RHEA:24813]
  L-isoleucine + 2-oxoglutarate = (S)-3-methyl-2-oxopentanoate + L-glutamate [RHEA:24801]
  L-leucine + 2-oxoglutarate = 4-methyl-2-oxopentanoate + L-glutamate [RHEA:18321]
